Urate degradation in Streptomyces xanthii

Class: Purine metabolism. Proteins placed by automatic annotation (unreviewed entries).

Sub-pathway: (S)-allantoin from urate
Step 1 of 3: factor independent urate hydroxylase (EC 1.7.3.3). Genes: pucL (IAG42_07000, A0A7H1B3V0), pucL (IAG42_33225, A0A7H1BGZ2)
  urate + O2 + H2O = 5-hydroxyisourate + H2O2 [RHEA:21368]
Step 3 of 3: 2-oxo-4-hydroxy-4-carboxy-5-ureidoimidazoline decarboxylase (EC 4.1.1.97). Genes: uraD (IAG42_22670, A0A7H1BBJ8)
  5-hydroxy-2-oxo-4-ureido-2,5-dihydro-1H-imidazole-5-carboxylate + H(+) = (S)-allantoin + CO2 [RHEA:26301]
